Organism: Spirodela polyrhiza
Source: MapMan bin assignment (PLAZA 5.0)

Genes assigned to this bin (1):
- Spipo3G0038700

MapMan bin: RNA biosynthesis > transcriptional regulation > Homeobox  transcription factor superfamily > transcription factor (LD)
Identifier: 15.5.3.9
Parent bin: RNA biosynthesis > transcriptional regulation > Homeobox  transcription factor superfamily
